AGORA2 Propionibacterium propionicum F0230a: Terpenoid backbone biosynthesis
Organism: Propionibacterium propionicum F0230a
14 reactions and 8 genes.
Reactions are grouped by the subsystem they have in other AGORA2 strains.

1. 1-deoxy-D-xylulose 5-phosphate synthase, EC 4.1.3.37
   Glyceraldehyde 3-phosphate + H+ + Pyruvate -> CO2 + 1-deoxy-D-xylulose 5-phosphate  (cytoplasm)
   Genes: 767029.3.1506.peg

2. 1-deoxy-D-xylulose reductoisomerase, reversible, EC 1.1.1.267
   1-deoxy-D-xylulose 5-phosphate + H+ + NADPH <-> 2-C-methyl-D-erythritol 4-phosphate + NADP+  (cytoplasm)
   Genes: g.27741.CDS.1275

3. 2-C-methyl-D-erythritol 4-phosphate cytidylyltransferase, EC 2.7.7.60
   2-C-methyl-D-erythritol 4-phosphate + CTP + H+ -> 4-(cytidine 5-diphospho)-2-C-methyl-D-erythritol + Diphosphate  (cytoplasm)
   Genes: g.27741.CDS.350

4. 4-(cytidine 5-diphospho)-2-C-methyl-D-erythritol kinase, EC 2.7.1.148
   4-(cytidine 5-diphospho)-2-C-methyl-D-erythritol + ATP -> 2-phospho-4-(cytidine 5-diphospho)-2-C-methyl-D-erythritol + ADP + H+  (cytoplasm)
   Genes: g.27741.CDS.429

5. 2-C-methyl-D-erythritol 2,4-cyclodiphosphate synthase, EC 4.6.1.12
   2-phospho-4-(cytidine 5-diphospho)-2-C-methyl-D-erythritol -> 2-C-methyl-D-erythritol 2,4-cyclodiphosphate + CMP  (cytoplasm)
   Genes: g.27741.CDS.220

6. 2C-methyl-D-erythritol 2,4 cyclodiphosphate dehydratase, EC 1.17.7.1
   2-C-methyl-D-erythritol 2,4-cyclodiphosphate + NADH -> 1-hydroxy-2-methyl-2-(E)-butenyl 4-diphosphate + H2O + NAD+  (cytoplasm)
   Genes: g.27741.CDS.1770

7. 1-hydroxy-2-methyl-2-(E)-butenyl 4-diphosphate reductase (dmpp), EC 1.17.1.2
   1-hydroxy-2-methyl-2-(E)-butenyl 4-diphosphate + H+ + NADH -> Dimethylallyl diphosphate + H2O + NAD+  (cytoplasm)
   Genes: g.27741.CDS.2586

8. 4-hydroxy-3-methylbut-2-enyl diphosphate reductase (NADP), reversible, EC 1.17.1.2
   1-hydroxy-2-methyl-2-(E)-butenyl 4-diphosphate + H+ + NADPH <-> Dimethylallyl diphosphate + H2O + NADP+  (cytoplasm)
   Genes: g.27741.CDS.2586

9. 1-hydroxy-2-methyl-2-(E)-butenyl 4-diphosphate reductase (ipdp), EC 1.17.1.2
   1-hydroxy-2-methyl-2-(E)-butenyl 4-diphosphate + H+ + NADH -> H2O + Isopentenyl diphosphate + NAD+  (cytoplasm)
   Genes: g.27741.CDS.2586

10. geranylgeranyltranstransferase, EC 2.5.1.81
   2-trans,6-trans,10-trans-geranylgeranyl diphosphate(3-) + Isopentenyl diphosphate -> all-trans-Pentaprenyl diphosphate + Diphosphate  (cytoplasm)
   Genes: g.27741.CDS.2718

11. trans-pentaprenyltranstransferase, EC 2.5.1.90
   Isopentenyl diphosphate + all-trans-Pentaprenyl diphosphate -> all-trans-Hexaprenyl diphosphate + Diphosphate  (cytoplasm)
   Genes: g.27741.CDS.2718

12. trans-hexaprenyltranstransferase, EC 2.5.1.30
   all-trans-Hexaprenyl diphosphate + Isopentenyl diphosphate -> all-trans-Heptaprenyl diphosphate + Diphosphate  (cytoplasm)
   Genes: g.27741.CDS.2718

13. all-trans-Heptaprenyltransferase, EC 2.5.1.90
   all-trans-Heptaprenyl diphosphate + Isopentenyl diphosphate -> all-trans-Octaprenyl diphosphate + Diphosphate  (cytoplasm)
   Genes: g.27741.CDS.2718

14. isopentenyl-diphosphateNAD(P)+ oxidoreductase, EC 1.17.1.2
   1-hydroxy-2-methyl-2-(E)-butenyl 4-diphosphate + H+ + NADPH -> H2O + Isopentenyl diphosphate + NADP+  (cytoplasm)
   Genes: g.27741.CDS.2586

Genes: g.27741.CDS.429, g.27741.CDS.2586, g.27741.CDS.1275, 767029.3.1506.peg, g.27741.CDS.2718, g.27741.CDS.1770, g.27741.CDS.220, g.27741.CDS.350